1-deoxy-D-xylulose 5-phosphate biosynthesis in Sharpea porci

Class: Metabolic intermediate biosynthesis. Proteins placed by automatic annotation (unreviewed entries).

Sub-pathway: 1-deoxy-D-xylulose 5-phosphate from D-glyceraldehyde 3-phosphate and pyruvate
Step 1 of 1: 1-deoxy-D-xylulose-5-phosphate synthase (EC 2.2.1.7). Genes: dxs (FYJ79_02390, A0A844FSM5)
  D-glyceraldehyde 3-phosphate + pyruvate + H(+) = 1-deoxy-D-xylulose 5-phosphate + CO2 [RHEA:12605]
